Organism: Geoalkalibacter ferrihydriticus DSM 17813. Proteins placed by automatic annotation (unreviewed entries).

Sub-pathway: NAD(+) from deamido-NAD(+) (L-Gln route)
Step 1 of 1: NAD(+) synthase (glutamine-hydrolyzing) (EC 6.3.5.1). Genes: nadE (GFER_04815, A0A0C2EGZ7)
  deamido-NAD(+) + L-glutamine + ATP + H2O = L-glutamate + AMP + diphosphate + NAD(+) + H(+) [RHEA:24384]

Sub-pathway: nicotinate D-ribonucleotide from nicotinate
Step 1 of 1: nicotinate phosphoribosyltransferase (EC 6.3.4.21). Genes: GFER_06175 (A0A0C2EHQ1)
  5-phospho-alpha-D-ribose 1-diphosphate + nicotinate + ATP + H2O = nicotinate beta-D-ribonucleotide + ADP + phosphate + diphosphate [RHEA:36163]

Sub-pathway: quinolinate from iminoaspartate
Step 1 of 1: quinolinate synthase (EC 2.5.1.72). Genes: nadA (GFER_04105, A0A0C2HYJ1)
  iminosuccinate + dihydroxyacetone phosphate = quinolinate + phosphate + 2 H2O + H(+) [RHEA:25888]

Sub-pathway: nicotinate D-ribonucleotide from quinolinate
Step 1 of 1: nicotinate-nucleotide diphosphorylase (carboxylating) (EC 2.4.2.19). Genes: GFER_09230 (A0A0C2HU92)
  nicotinate beta-D-ribonucleotide + CO2 + diphosphate = quinolinate + 5-phospho-alpha-D-ribose 1-diphosphate + 2 H(+) [RHEA:12733]

Pathway: NAD(+) biosynthesis (cofactor biosynthesis) in Geoalkalibacter ferrihydriticus DSM 17813.
